A KEGG organism pathway
Organism: Sinorhizobium sp. CCBAU 05631 (Prokaryotes > Bacteria > Alphaproteobacteria > Sinorhizobium)
The steps and any description are KEGG's general ones. This genome's genes are matched to them by orthology.

[Reactions]
- L-Aspartate => 4-Phospho-L-aspartate. ATP + L-Aspartate <=> ADP + 4-Phospho-L-aspartate (R00480, EC 2.7.2.4). Catalysed by aspartate kinase: SS05631_c29910.
- Sulfate => Adenylyl sulfate. ATP + Sulfate <=> Diphosphate + Adenylyl sulfate (R00529, EC 2.7.7.4). Catalysed by bifunctional enzyme CysN/CysC: SS05631_b60020; sulfate adenylyltransferase subunit 1: SS05631_c06690; sulfate adenylyltransferase subunit 2: SS05631_c06700, SS05631_b60030.
- Pyruvate + L-Aspartate 4-semialdehyde => (2S,4S)-4-Hydroxy-2,3,4,5-tetrahydrodipicolinate. L-Aspartate 4-semialdehyde + Pyruvate <=> (2S,4S)-4-Hydroxy-2,3,4,5-tetrahydrodipicolinate + H2O (R10147, EC 4.3.3.7). Catalysed by 4-hydroxy-tetrahydrodipicolinate synthase: SS05631_b56700, SS05631_b51910, SS05631_c07970, SS05631_b49910, SS05631_b62850.
- (2S,4S)-4-Hydroxy-2,3,4,5-tetrahydrodipicolinate => 2,3,4,5-Tetrahydrodipicolinate. 2,3,4,5-Tetrahydrodipicolinate + NAD+ + H2O <=> (2S,4S)-4-Hydroxy-2,3,4,5-tetrahydrodipicolinate + NADH + H+ (R04198, EC 1.17.1.8). Catalysed by 4-hydroxy-tetrahydrodipicolinate reductase: SS05631_c39190.
- (2S,4S)-4-Hydroxy-2,3,4,5-tetrahydrodipicolinate => 2,3,4,5-Tetrahydrodipicolinate. 2,3,4,5-Tetrahydrodipicolinate + NADP+ + H2O <=> (2S,4S)-4-Hydroxy-2,3,4,5-tetrahydrodipicolinate + NADPH + H+ (R04199, EC 1.17.1.8). Catalysed by 4-hydroxy-tetrahydrodipicolinate reductase: SS05631_c39190.

[Other genes on the map]
- SS05631_c37390: Aspartate-semialdehyde dehydrogenase [K00133; EC 1.2.1.11]

Name of this pathway: Monobactam biosynthesis - Sinorhizobium sp. CCBAU 05631
KEGG pathway sino00261
Class: Metabolism > Biosynthesis of other secondary metabolites
